Hopanoid biosynthesis in Desulfitobacterium dehalogenans ATCC 51507

Class: Secondary metabolite biosynthesis. Proteins placed by automatic annotation (unreviewed entries).

Other members. Genes: Desde_4010 (I4AE87)
